Organism: Marinobacter persicus. Proteins placed by automatic annotation (unreviewed entries).

Other members. Genes: SAMN05216429_105201 (A0A1I3TVR8), SAMN05216429_108158 (A0A1I3VT00)

Pathway: siroheme biosynthesis (porphyrin-containing compound metabolism) in Marinobacter persicus.
